Pathway: Mycolic acid biosynthesis - Vagococcus zengguangii
KEGG pathway vao00074
Organism: Vagococcus zengguangii (Prokaryotes > Bacteria > Bacilli > Vagococcus)
Genes are placed on KEGG's reference pathway by orthology. The organism may not use every step.
Only part of this genome's gene assignments is listed here.
Class: Metabolism > Lipid metabolism

Reactions:
Malonyl-CoA + Acyl-carrier protein => Malonyl-[acyl-carrier protein]. Malonyl-CoA + Acyl-carrier protein <=> CoA + Malonyl-[acyl-carrier protein] (R01626, EC 2.3.1.39). Catalysed by [acyl-carrier-protein] S-malonyltransferase: fabD (FA707_03005).
